1-deoxy-D-xylulose 5-phosphate biosynthesis in Acetobacter fabarum

Class: Metabolic intermediate biosynthesis. Proteins placed by automatic annotation (unreviewed entries).

Other members. Genes: B8X00_14125 (A0A269XQC0)
